RNA biosynthesis > transcriptional regulation > transcriptional repression > transcriptional co-repressor (ECAP)
Quercus lobata, MapMan bin assignment (PLAZA 5.0)

Identifier: 15.5.51.2
Parent bin: RNA biosynthesis > transcriptional regulation > transcriptional repression

Genes assigned to this bin (1):
- LOC115955582 (golgin subfamily A member 6-like protein 22)
